Other glycan degradation - Staphylothermus marinus
KEGG pathway smr00511
Organism: Staphylothermus marinus (Prokaryotes > Archaea > Thermoproteota > Staphylothermus)
Derived from the reference map by orthology, which does not show that the pathway is active here.
Class: Metabolism > Glycan biosynthesis and metabolism

## Genes
Smar_0014: glycosyl hydrolases 38 domain protein [K01191; EC 3.2.1.24]
Smar_1142: glycoside hydrolase, family 38 [K01191; EC 3.2.1.24]
